One subsystem of AGORA2 Bacteroides xylanisolvens ERR2230096, a genome-scale metabolic model of Bacteroides xylanisolvens ERR2230096, version 2.01: 4 reactions and 2 genes.

reaction | equation | compartment | EC | gene rule | PMID
Aminobutyraldehyde Dehydrogenase | 4-Aminobutanal + H2O + NAD+ → 4-Aminobutanoate + 2 H+ + NADH | cytosol | 1.2.1.-, 1.2.1.19, 1.2.1.3 | ERR2230096.contigs.RAST.CDS.3659 | -
4-Aminobutyraldehyde:nad[c]+ oxidoreductase | 4-Aminobutanal + H2O + NADP+ ⇌ 4-Aminobutanoate + 2 H+ + NADPH | cytosol | 1.2.1.3 | ERR2230096.contigs.RAST.CDS.3659 | -
Aspartate 1-Decarboxylase | L-aspartate + H+ → beta-alanine + CO2 | cytosol | 4.1.1.11, 4.1.1.15 | ERR2230096.contigs.RAST.CDS.920 | -
Beta-Aminopropion Aldehyde:NAD+ Oxidoreductase | beta-Aminopropion aldehyde + H2O + NAD+ → beta-alanine + 2 H+ + NADH | cytosol | - | ERR2230096.contigs.RAST.CDS.3659 | -

Subsystem: Beta-alanine metabolism